# Glutathione metabolism - Diaphorobacter nitroreducens
KEGG pathway dpy00480
Organism: Diaphorobacter nitroreducens (Prokaryotes > Bacteria > Betaproteobacteria > Diaphorobacter)
Genes are placed on KEGG's reference pathway by orthology. The organism may not use every step.
Class: Metabolism > Metabolism of other amino acids

Glutathione biosynthesis, glutamate => glutathione (module M00118, complete in this genome):
1) L-Glutamate => gamma-L-Glutamyl-L-cysteine. ATP + L-Glutamate + L-Cysteine <=> ADP + Orthophosphate + gamma-L-Glutamyl-L-cysteine (R00894, EC 6.3.2.2). Catalysed by glutamate---cysteine ligase: BA022_07295, BA022_16295; glutamate---cysteine ligase / carboxylate-amine ligase: BA022_13170.
2) gamma-L-Glutamyl-L-cysteine => Glutathione. ATP + gamma-L-Glutamyl-L-cysteine + Glycine <=> ADP + Orthophosphate + Glutathione (R00497, EC 6.3.2.3). Catalysed by glutathione synthase: BA022_16310.

Further reactions:
* 5-Oxoproline => L-Glutamate. ATP + 5-Oxoproline + 2 H2O <=> ADP + Orthophosphate + L-Glutamate (R00251, EC 3.5.2.9). Catalysed by 5-oxoprolinase (ATP-hydrolysing): BA022_07090.
* Glutathione => Glutathione disulfide. Hydrogen peroxide + 2 Glutathione <=> Glutathione disulfide + 2 H2O (R00274, EC 1.11.1.9). Catalysed by glutathione peroxidase: BA022_13980, BA022_15515.
* Glutathione => Cys-Gly + L-Glutamate. Glutathione + H2O <=> Cys-Gly + L-Glutamate (R00494, EC 3.4.19.13). Catalysed by gamma-glutamyltranspeptidase / glutathione hydrolase: BA022_09995, BA022_14845, BA022_15170.
* Cys-Gly => Glycine + L-Cysteine. Cys-Gly + H2O <=> L-Cysteine + Glycine (R00899, EC 3.4.11.1, 3.4.11.2). Catalysed by leucyl aminopeptidase: BA022_05470; aminopeptidase N: BA022_02445.
* Glutathione + L-Amino acid => (5-L-Glutamyl)-L-amino acid + Cys-Gly. Glutathione + L-Amino acid <=> Cys-Gly + (5-L-Glutamyl)-L-amino acid (R01262, EC 2.3.2.2). Catalysed by gamma-glutamyltranspeptidase / glutathione hydrolase: BA022_09995, BA022_14845, BA022_15170.
* RX + Glutathione => R-S-Glutathione. RX + Glutathione <=> Halide + R-S-Glutathione (R03522, EC 2.5.1.18). Catalysed by glutathione S-transferase: BA022_06415, BA022_03625, BA022_12305, BA022_13950, BA022_14695, BA022_14885, BA022_15510, BA022_02325.
* R-S-Glutathione => R-S-Cysteinylglycine + L-Glutamate. R-S-Glutathione + H2O <=> R-S-Cysteinylglycine + L-Glutamate (R03916, EC 2.3.2.2). Catalysed by gamma-glutamyltranspeptidase / glutathione hydrolase: BA022_09995, BA022_14845, BA022_15170.
* R-S-Cysteinylglycine => S-Substituted L-cysteine + Glycine. R-S-Cysteinylglycine + H2O <=> S-Substituted L-cysteine + Glycine (R04951, EC 3.4.11.1, 3.4.11.2). Catalysed by leucyl aminopeptidase: BA022_05470; aminopeptidase N: BA022_02445.
* Glutathione <=> Cys-Gly + 5-Oxoproline (R11861, EC 4.3.2.7). Catalysed by glutathione-specific gamma-glutamylcyclotransferase: BA022_04170, BA022_14625.
* Glutathione => Glutathione disulfide. 2 Glutathione + ROOH <=> Glutathione disulfide + H2O + ROH (R12578, EC 1.11.1.27). Catalysed by glutaredoxin/glutathione-dependent peroxiredoxin: BA022_13490.
* NADP+ => NADPH. Isocitrate + NADP+ <=> 2-Oxoglutarate + CO2 + NADPH + H+ (R00267, EC 1.1.1.42). Catalysed by isocitrate dehydrogenase: BA022_06235, BA022_06250.
* NADP+ => NADPH. beta-D-Glucose 6-phosphate + NADP+ <=> D-Glucono-1,5-lactone 6-phosphate + NADPH + H+ (R02736, EC 1.1.1.363, 1.1.1.49). Catalysed by glucose-6-phosphate 1-dehydrogenase: BA022_11350.
* Putrescine => Spermidine. S-Adenosylmethioninamine + Putrescine <=> 5'-Methylthioadenosine + Spermidine (R01920, EC 2.5.1.16). Catalysed by spermidine synthase: BA022_11160, BA022_15160.
* Cadaverine => Aminopropylcadaverine. S-Adenosylmethioninamine + Cadaverine <=> 5'-Methylthioadenosine + Aminopropylcadaverine (R08359, EC 2.5.1.16). Catalysed by spermidine synthase: BA022_11160, BA022_15160.

Modules complete in this genome:
* Glutathione biosynthesis, glutamate => glutathione (M00118)
